Synthesis of DNA

Organism: Ostreococcus lucimarinus
Source: Plant Reactome R-OLU-9675868; GO: DNA replication (GO:0006260)

Inferred computationally, by protein orthology, from the curated rice pathway; names of forms and residue numbers follow that pathway's proteins.

Parent pathway: S phase
Sub-pathways:
- DNA replication Initiation (followed by: DNA strand Elongation)
- DNA strand Elongation (followed by: Maturation)
- Maturation

Participating genes (sub-pathways included) (20): Mcm3, OSTLU_16988, OSTLU_26670, OSTLU_297, OSTLU_31386, OSTLU_35082, OSTLU_37286, OSTLU_38748, OSTLU_39197, OSTLU_39655, OSTLU_41357, OSTLU_42373, OSTLU_42820, OSTLU_43894, OSTLU_43992, OSTLU_44312, OSTLU_44713, OSTLU_48809, OSTLU_51954, rfc5